Organism: Actibacterium lipolyticum. Proteins placed by automatic annotation (unreviewed entries).

Sub-pathway: thiamine phosphate from 4-amino-2-methyl-5-diphosphomethylpyrimidine and 4-methyl-5-(2-phosphoethyl)-thiazole
Step 1 of 1: thiamine phosphate synthase (EC 2.5.1.3). Genes: thiE (COL8621_03761, A0A238L8T5)
  4-methyl-5-(2-phosphooxyethyl)-thiazole + 4-amino-2-methyl-5-(diphosphooxymethyl)pyrimidine + H(+) = thiamine phosphate + diphosphate [RHEA:22328]
  2-(2-carboxy-4-methylthiazol-5-yl)ethyl phosphate + 4-amino-2-methyl-5-(diphosphooxymethyl)pyrimidine + 2 H(+) = thiamine phosphate + CO2 + diphosphate [RHEA:47848]
  2-[(2R,5Z)-2-carboxy-4-methylthiazol-5(2H)-ylidene]ethyl phosphate + 4-amino-2-methyl-5-(diphosphooxymethyl)pyrimidine + 2 H(+) = thiamine phosphate + CO2 + diphosphate [RHEA:47844]

Not placed at a step:
Member: thiazole synthase (EC 2.8.1.10). Genes: thiG (COL8621_03762, A0A238LA37)
  [ThiS sulfur-carrier protein]-C-terminal-Gly-aminoethanethioate + 2-iminoacetate + 1-deoxy-D-xylulose 5-phosphate = [ThiS sulfur-carrier protein]-C-terminal Gly-Gly + 2-[(2R,5Z)-2-carboxy-4-methylthiazol-5(2H)-ylidene]ethyl phosphate + 2 H2O + H(+) [RHEA:26297]
Member: aminopyrimidine aminohydrolase (EC 3.5.99.2). Genes: tenA_2 (COL8621_03758, A0A238L892), tenA_1 (COL8621_03756, A0A238LA96)
  4-amino-5-aminomethyl-2-methylpyrimidine + H2O = 4-amino-5-hydroxymethyl-2-methylpyrimidine + NH4(+) [RHEA:31799]
  thiamine + H2O = 5-(2-hydroxyethyl)-4-methylthiazole + 4-amino-5-hydroxymethyl-2-methylpyrimidine + H(+) [RHEA:17509]
Other members. Genes: thiD (COL8621_03765, A0A238L816), thiO_2 (COL8621_03764, A0A238L826)

Pathway: thiamine diphosphate biosynthesis (cofactor biosynthesis) in Actibacterium lipolyticum.
